# Cell cycle - Poecilia reticulata (guppy)
KEGG pathway pret04110
Organism: Poecilia reticulata (guppy) (Eukaryotes > Animals > Fishes > other Teleostei)
Derived from the reference map by orthology, which does not show that the pathway is active here.
Class: Cellular Processes > Cell growth and death

Mitotic cell cycle progression is accomplished through a reproducible sequence of events, DNA replication (S phase) and mitosis (M phase) separated temporally by gaps known as G1 and G2 phases. Cyclin-dependent kinases (CDKs) are key regulatory enzymes, each consisting of a catalytic CDK subunit and an activating cyclin subunit. CDKs regulate the cell's progression through the phases of the cell cycle by modulating the activity of key substrates. Downstream targets of CDKs include transcription factor E2F and its regulator Rb. Precise activation and inactivation of CDKs at specific points in the cell cycle are required for orderly cell division. Cyclin-CDK inhibitors (CKIs), such as p16Ink4a, p15Ink4b, p27Kip1, and p21Cip1, are involved in the negative regulation of CDK activities, thus providing a pathway through which the cell cycle is negatively regulated. Eukaryotic cells respond to DNA damage by activating signaling pathways that promote cell cycle arrest and DNA repair. In response to DNA damage, the checkpoint kinase ATM phosphorylates and activates Chk2, which in turn directly phosphorylates and activates p53 tumor suppressor protein. p53 and its transcriptional targets play an important role in both G1 and G2 checkpoints. ATR-Chk1-mediated protein degradation of Cdc25A protein phosphatase is also a mechanism conferring intra-S-phase checkpoint activation.

## Interactions and regulation (reference wiring, genes placed by orthology)
* gsk3ba inhibits ccnd1 group (ccnd1, ccnd2b, ccnd2a, ccndx, ccnd3) by phosphorylation.
* The complex of rbl1/rbl2 + e2f4/e2f5/103462556 [E2F4_5] + tfdp1a represses expression of myca/mych/103460619 [MYC].
* myca/mych/103460619 [MYC] inhibits zbtb17.
* zbtb17 induces expression of cdkn2.
* cdkn2 inhibits the complex of cdk4/cdk21/cdk6 + ccnd1 group.
* The complex of cdk4/cdk21/cdk6 + ccnd1 group inhibits rbl1/rbl2 and rb1/103475858 [RB1] by phosphorylation.
* rbl1/rbl2 dissociates from the complex of tfdp1a + e2f4/e2f5/103462556 [E2F4_5].
* rb1/103475858 [RB1] dissociates from the complex of tfdp1a + e2f1/e2f2/e2f3.
* The complex of tfdp1a + e2f1/e2f2/e2f3 induces expression of ccne1/ccne2.
* The complex of smad4a/103470200 [SMAD4]/103477474 [SMAD4] + smad3a/smad3b/103469777 [SMAD2] induces expression of cdkn2 and cdkn1d/cdkn1a.
* The complex of smad4a/103470200 [SMAD4]/103477474 [SMAD4] + smad3a/smad3b/103469777 [SMAD2] represses expression of myca/mych/103460619 [MYC].
* cdkn1d/cdkn1a inhibits the complex of cdk4/cdk21/cdk6 + ccnd1 group, the complex of cdk2 + ccne1/ccne2 and the complex of cdk2 + ccna2/ccna1.
* The complex of cdk2 + ccne1/ccne2 inhibits cdkn1ba group (cdkn1ba, cdkn1bb, cdkn1ca, 103465931 [CDKN1C]) and rb1/103475858 [RB1] by phosphorylation.
* cdkn1ba group binds the complex of cdk4/cdk21/cdk6 + ccnd1 group.
* cdkn1ba group inhibits the complex of cdk2 + ccna2/ccna1.
* The complex of cdk2 + ccna2/ccna1 inhibits cdc6, rb1/103475858 [RB1], e2f1/e2f2/e2f3 and fzr1b/fzr1a by phosphorylation.
* tgfb1a group (tgfb1a, tgfb5, tgfb3, 103457593 [TGFB3]) indirectly activates smad3a/smad3b/103469777 [SMAD2].
* The complex of skp1/cul1/rbx1 + skp2 inhibits cdkn1ba group and cdkn1d/cdkn1a by ubiquitination.
* mdm2 inhibits rb1/103475858 [RB1] and tp53.
* tp53 induces expression of cdkn1d/cdkn1a and gadd45ba group (gadd45ba, gadd45ab, gadd45ga, gadd45aa, 103458442 [GADD45], 103474023 [GADD45]).
* gadd45ba group activates pcna.
* gadd45ba group inhibits ccnb1 group (ccnb1, ccnb2, ccnp, ccnb3).
* pcna inhibits the complex of cdk4/cdk21/cdk6 + ccnd1 group.
* crebbpa group (crebbpa, ep300b, crebbpb, ep300a) activates tp53.
* prkdc activates tp53 by phosphorylation.
* atm/atr activates tp53 and chek1/chek2 by phosphorylation.
* chek1/chek2 activates tp53 by phosphorylation.
* chek1/chek2 inhibits cdc25b by phosphorylation.
* cdc25b activates cdk1 by dephosphorylation.
* ttk activates mad1l1 by phosphorylation.
* mad1l1 activates mad2l1/mad2l2/103461259 [MAD2L2].
* cdkn2c/103464190 [CDKN2C] inhibits the complex of cdk4/cdk21/cdk6 + ccnd1 group.
* cdkn2d inhibits the complex of cdk4/cdk21/cdk6 + ccnd1 group.
* bub1 binds bub3.
* ywhaqb group (ywhaqb, ywhaba, ywhaz, ywhae1, ywhag2, ywhag1, 103467546 [YWHAB_Q_Z], 103478834 [YWHAB_Q_Z]) binds cdc25b.
* The complex of bub1bb + mad2l1/mad2l2/103461259 [MAD2L2] + bub3 inhibits anapc1 group (anapc1, anapc2, cdc27, anapc4, anapc5, cdc16, anapc7, cdc23, anapc10, anapc11, cdc26, anapc13, anapc15, anapc16).
* The complex of cdc20 + anapc1 group inhibits pttg1 by ubiquitination.
* The complex of cdc20 + anapc1 group indirectly activates the complex of fzr1b/fzr1a + anapc1 group.
* pttg1 inhibits espl1.
* espl1 inhibits the complex of smc3 + stag1a group (stag1a, stag2b, stag3, stag2a, 103478963 [STAG1_2]) + rad21l1/rad21b/103478347 [SCC1] + smc1b/smc1a.
* The complex of fzr1b/fzr1a + anapc1 group inhibits plk1 by ubiquitination.
* plk1 activates cdc25b by phosphorylation.
* The complex of cdk7 + ccnh activates cdk1 and cdk2 by phosphorylation.
* The complex of cdk1 + ccna2/ccna1 phosphorylates rb1/103475858 [RB1].
* The complex of cdk1 + ccnb1 group activates plk1 by phosphorylation.
* The complex of skp1/cul1/rbx1 + skp2 inhibits the complex of cdk2 + ccne1/ccne2 by ubiquitination.
* abl1 binds rb1/103475858 [RB1].
* hdac2/hdac1/103458631 [HDAC1_2] binds rb1/103475858 [RB1].
* wee1/wee2 inhibits cdk1 by phosphorylation.
* The complex of fbxo5 + anapc1 group inhibits fzr1b/fzr1a.
* cdc14ab/cdc14b/103479248 [CDC14] activates the complex of fzr1b/fzr1a + anapc1 group by dephosphorylation.
* tp53 represses expression of cdkn1d/cdkn1a.
* cdkn1d/cdkn1a indirectly inhibits fbxo5.

## Genes
* myca (103456842): myc proto-oncogene protein isoform X1 [K04377]
* cul1 (103457010): cullin-1 [K03347]
* bub1 (103457093): mitotic checkpoint serine/threonine-protein kinase BUB1 [K02178; EC 2.7.11.1]
* mad1l1 (103457167): mitotic spindle assembly checkpoint protein MAD1 [K06679]
* esco2 (103457270): N-acetyltransferase ESCO2 isoform X1 [K11268; EC 2.3.1.-]
* knl1 (103457322): protein CASC5 [K11542]
* ppp2r5a (103457415): serine/threonine-protein phosphatase 2A 56 kDa regulatory subunit alpha isoform isoform X1 [K11584]
* orc4 (103457452): origin recognition complex subunit 4 isoform X1 [K02606]
* 103457593: transforming growth factor beta-3 [K13377]
* mcm3 (103457772): DNA replication licensing factor MCM3 [K02541; EC 5.6.2.3]
* ppp2r5cb (103457918): serine/threonine-protein phosphatase 2A 56 kDa regulatory subunit gamma isoform-like isoform X1 [K11584]
* hdac2 (103458004): histone deacetylase 2 [K06067; EC 3.5.1.98]
* ppp2r5eb (103458087): serine/threonine-protein phosphatase 2A 56 kDa regulatory subunit epsilon isoform isoform X1 [K11584]
* cdc25b (103458266): M-phase inducer phosphatase 2 isoform X1 [K05866; EC 3.1.3.48]
* stag1a (103458425): cohesin subunit SA-1 [K06671]
* atr (103458428): serine/threonine-protein kinase ATR isoform X1 [K06640; EC 2.7.11.1]
* 103458442: growth arrest and DNA damage-inducible protein GADD45 beta-like [K04402]
* bub1bb (103458557): mitotic checkpoint serine/threonine-protein kinase BUB1 beta [K06637; EC 2.7.11.1]
* 103458631: probable histone deacetylase 1-B [K06067; EC 3.5.1.98]
* orc3 (103458812): origin recognition complex subunit 3 [K02605]
* ppp2r5ca (103458830): serine/threonine-protein phosphatase 2A 56 kDa regulatory subunit gamma isoform isoform X3 [K11584]
* e2f2 (103458855): transcription factor E2F2 isoform X1 [K09389]
* ywhaqb (103458870): 14-3-3 protein theta [K16197]
* tgfb3 (103459051): transforming growth factor beta-3 [K13377]
* mdm2 (103459095): E3 ubiquitin-protein ligase Mdm2 isoform X1 [K06643; EC 2.3.2.27]
* orc5 (103459107): origin recognition complex subunit 5 [K02607]
* ccnd2b (103459164): G1/S-specific cyclin-D2 [K10151]
* cdkn1d (103459498): cyclin-dependent kinase inhibitor 1A [K06625]
* cdkn1ba (103459499): cyclin-dependent kinase inhibitor 1B [K06624]
* gsk3ba (103459583): glycogen synthase kinase-3 beta isoform X1 [K03083; EC 2.7.11.26]
* skp1 (103459979): S-phase kinase-associated protein 1 [K03094]
* ppp2cab (103459981): serine/threonine-protein phosphatase 2A catalytic subunit alpha isoform [K04382; EC 3.1.3.16]
* rbl1 (103460374): retinoblastoma-like protein 1 [K04681]
* chek2 (103460387): serine/threonine-protein kinase Chk2 isoform X2 [K06641; EC 2.7.11.1]
* cdc26 (103460432): anaphase-promoting complex subunit CDC26 [K03359]
* 103460619: transcriptional regulator Myc-1-like [K04377]
* anapc2 (103460661): anaphase-promoting complex subunit 2 [K03349]
* ccnb2 (103460818): G2/mitotic-specific cyclin-B2-like [K21770]
* 103461259: mitotic spindle assembly checkpoint protein MAD2B-like [K13728]
* plk1 (103462043): serine/threonine-protein kinase PLK1 [K06631; EC 2.7.11.21]
* smad3a (103462102): mothers against decapentaplegic homolog 3 [K23605]
* ccne1 (103462253): G1/S-specific cyclin-E1 isoform X1 [K06626]
* ccnd1 (103462287): G1/S-specific cyclin-D1 [K04503]
* 103462556: transcription factor E2F4-like [K04682]
* rbl2 (103462656): retinoblastoma-like protein 2 [K04681]
* cdkn1ca (103462748): cyclin-dependent kinase inhibitor 1C [K09993]
* gadd45ba (103463150): growth arrest and DNA damage-inducible protein GADD45 beta [K04402]
* cdc14ab (103463163): dual specificity protein phosphatase CDC14A isoform X1 [K06639; EC 3.1.3.16, 3.1.3.48]
* orc1 (103463240): origin recognition complex subunit 1 [K02603]
* anapc11 (103463438): anaphase-promoting complex subunit 11 [K03358]
* mau2 (103463695): MAU2 chromatid cohesion factor homolog [K11266]
* anapc4 (103463857): anaphase-promoting complex subunit 4 [K03351]
* gadd45ab (103463991): growth arrest and DNA damage-inducible protein GADD45 alpha-like [K04402]
* cdkn2c (103464068): cyclin-dependent kinase 4 inhibitor C [K06622]
* crebbpa (103464091): CREB-binding protein-like isoform X1 [K04498; EC 2.3.1.48]
* 103464190: cyclin-dependent kinase inhibitor 2C [K06622]
* mych (103464233): myelocytomatosis oncogene homolog [K04377]
* ywhaba (103464293): 14-3-3 protein beta/alpha-1 [K16197]
* mcm2 (103464315): DNA replication licensing factor MCM2 [K02540; EC 5.6.2.3]
* ccnd3 (103465178): G1/S-specific cyclin-D3 [K10152]
* cdkn1a (103465183): cyclin-dependent kinase inhibitor 1A [K06625]
* cdk2 (103465316): cyclin-dependent kinase 2 [K02206; EC 2.7.11.22]
* cdk4 (103465328): cyclin-dependent kinase 4 [K02089; EC 2.7.11.22]
* espl1 (103465369): separin [K02365; EC 3.4.22.49]
* ticrr (103465692): treslin isoform X1 [K26117]
* wee1 (103465727): wee1-like protein kinase [K06632; EC 2.7.11.1]
* smc1b (103465732): structural maintenance of chromosomes protein 1B-like [K06636]
* smc3 (103465804): structural maintenance of chromosomes protein 3 [K06669]
* cdkn1bb (103465909): cyclin-dependent kinase inhibitor 1B [K06624]
* 103465931: cyclin-dependent kinase inhibitor 1C [K09993]
* cdkn2 (103466455): cyclin-dependent kinase 4 inhibitor B [K04685]
* smad3b (103466539): mothers against decapentaplegic homolog 3 [K23605]
* ddx11 (103466671): probable ATP-dependent DNA helicase DDX11 isoform X2 [K11273; EC 5.6.2.7]
* rbl2 (103466787): retinoblastoma-like protein 2 isoform X1 [K16332]
* ccnd2a (103466812): G1/S-specific cyclin-D2 [K10151]
* e2f4 (103466817): transcription factor E2F4 [K04682]
* anapc13 (103466827): anaphase-promoting complex subunit 13 [K12456]
* pds5a (103466851): sister chromatid cohesion protein PDS5 homolog A isoform X1 [K11267]
* e2f1 (103466857): transcription factor E2F1 [K17454]
* zbtb17 (103467021): zinc finger and BTB domain-containing protein 17 [K10500]
* mad2l2 (103467081): mitotic spindle assembly checkpoint protein MAD2B [K13728]
* smc1a (103467334): structural maintenance of chromosomes protein 1A [K06636]
* 103467546: 14-3-3 protein beta/alpha-1-like [K16197]
* rad21l1 (103467726): double-strand-break repair protein rad21-like protein 1 [K06670]
* cdkn2d (103468297): cyclin-dependent kinase 4 inhibitor D [K06623]
* rbx1 (103468459): E3 ubiquitin-protein ligase RBX1 [K03868; EC 2.3.2.32]
* ep300b (103468460): histone acetyltransferase p300-like isoform X1 [K04498; EC 2.3.1.48]
* mcm5 (103468517): DNA replication licensing factor MCM5 [K02209; EC 5.6.2.3]
* cdc27 (103469031): cell division cycle protein 27 homolog isoform X2 [K03350]
* ccndx (103469079): G1/S-specific cyclin-D2 [K10151]
* crebbpb (103469191): CREB-binding protein isoform X1 [K04498; EC 2.3.1.48]
* cdk21 (103469340): cyclin-dependent kinase 6-like [K02091; EC 2.7.11.22]
* anapc7 (103469523): LOW QUALITY PROTEIN: anaphase-promoting complex subunit 7 [K03354]
* anapc5 (103469686): anaphase-promoting complex subunit 5 [K03352]
* 103469777: mothers against decapentaplegic homolog 2 [K04500]
* cdc45 (103470044): cell division control protein 45 homolog [K06628]
* pcna (103470056): proliferating cell nuclear antigen [K04802]
* cdc14b (103470128): dual specificity protein phosphatase CDC14B isoform X2 [K06639; EC 3.1.3.16, 3.1.3.48]
* gadd45ga (103470135): growth arrest and DNA damage-inducible protein GADD45 gamma [K04402]
* 103470200: mothers against decapentaplegic homolog 4 [K04501]
* nipbla (103470223): nipped-B-like protein isoform X4 [K06672]
* ndc80 (103470224): kinetochore protein NDC80 homolog isoform X1 [K11547]
* cdc6 (103470364): cell division control protein 6 homolog [K02213]
* cdk7 (103470403): cyclin-dependent kinase 7 [K02202; EC 2.7.11.22, 2.7.11.23]
* ccnh (103470444): cyclin-H [K06634]
* ppp2cb (103470779): serine/threonine-protein phosphatase 2A catalytic subunit beta isoform isoform X2 [K04382; EC 3.1.3.16]
* stag2b (103470908): cohesin subunit SA-2-like isoform X1 [K06671]
* 103471193: serine/threonine-protein phosphatase 2A catalytic subunit beta isoform-like [K04382; EC 3.1.3.16]
* atrx (103471215): transcriptional regulator ATRX isoform X1 [K10779]
* tgfb5 (103471446): transforming growth factor beta-2 [K13376]
* stag3 (103471492): cohesin subunit SA-3 isoform X1 [K06671]
* mcm7 (103471493): DNA replication licensing factor MCM7 isoform X1 [K02210; EC 5.6.2.3]
* aurkb (103471497): aurora kinase B-like [K11479; EC 2.7.11.1]
* pttg1 (103471545): securin [K06635]
* ccna2 (103471861): cyclin-A2 [K06627]
* hdac1 (103472045): probable histone deacetylase 1-B [K06067; EC 3.5.1.98]
* e2f3 (103472053): transcription factor E2F3 isoform X1 [K06620]
* cdk6 (103472249): cyclin-dependent kinase 6 [K02091; EC 2.7.11.22]
* sgo1 (103472354): shugoshin-like 1 [K11580]
* ywhaz (103472446): 14-3-3 protein beta/alpha-B-like [K16197]
* rad21b (103472890): double-strand-break repair protein rad21 homolog [K06670]
* cdca5 (103473081): sororin [K17390]
* smad4a (103473773): mothers against decapentaplegic homolog 4 [K04501]
* 103473783: nipped-B-like protein B isoform X1 [K06672]
* abl1 (103473791): tyrosine-protein kinase ABL1 isoform X1 [K06619; EC 2.7.10.2]
* ccnb1 (103473942): G2/mitotic-specific cyclin-B1 [K05868]
* 103474023: growth arrest and DNA damage-inducible protein GADD45 gamma-like [K04402]
* skp2 (103474062): S-phase kinase-associated protein 2 [K03875]
* ywhag2 (103474138): 14-3-3 protein gamma-B [K16198]
* atm (103474390): serine-protein kinase ATM isoform X1 [K04728; EC 2.7.11.1]
* anapc15 (103474472): anaphase-promoting complex subunit 15 [K25228]
* ppp2r1bb (103474595): serine/threonine-protein phosphatase 2A 65 kDa regulatory subunit A beta isoform [K03456]
* ccnp (103474790): cyclin N-terminal domain-containing protein 2 isoform X2 [K21770]
* ywhae1 (103474877): 14-3-3 protein epsilon isoform X1 [K06630]
* tgfb1a (103475119): transforming growth factor beta-1 [K13375]
* chek1 (103475471): serine/threonine-protein kinase Chk1 [K02216; EC 2.7.11.1]
* ccna1 (103475564): cyclin-A1 [K06627]
* pds5b (103475573): sister chromatid cohesion protein PDS5 homolog B [K11267]
* atrxl (103475723): transcriptional regulator ATRX-like [K10779]
* stag2a (103475746): cohesin subunit SA-2-like [K06671]
* rb1 (103475763): retinoblastoma-associated protein [K06618]
* cdc23 (103475850): cell division cycle protein 23 homolog [K03355]
* 103475858: retinoblastoma-associated protein [K06618]
* ywhag1 (103476068): 14-3-3 protein gamma-1 [K16198]
* fbxo5 (103476437): F-box only protein 5 [K10292]
* anapc1 (103476439): anaphase-promoting complex subunit 1 isoform X1 [K03348]
* cdk1 (103476652): cyclin-dependent kinase 1 isoform X1 [K02087; EC 2.7.11.22, 2.7.11.23]
* cdt1 (103476663): DNA replication factor Cdt1 [K10727]
* wapla (103476704): wings apart-like protein homolog [K25163]
* mad2l1bp (103477225): MAD2L1-binding protein [K26093]
* ppp2r5d (103477404): LOW QUALITY PROTEIN: serine/threonine-protein phosphatase 2A 56 kDa regulatory subunit delta isoform [K11584]
* 103477474: mothers against decapentaplegic homolog 4 [K04501]
* ccne2 (103477592): G1/S-specific cyclin-E2 [K06626]
* dbf4 (103478132): protein DBF4 homolog A [K06629]
* ttk (103478248): dual specificity protein kinase TTK isoform X1 [K08866; EC 2.7.12.1]
* 103478347: double-strand-break repair protein rad21 homolog [K06670]
* e2f3 (103478383): transcription factor E2F3 isoform X1 [K06620]
* mtbp (103478400): mdm2-binding protein isoform X3 [K26116]
* trip13 (103478601): pachytene checkpoint protein 2 homolog isoform X1 [K22399]
* 103478834: 14-3-3 protein zeta/delta-like [K16197]
* mcm6 (103478844): DNA replication licensing factor MCM6 [K02542; EC 5.6.2.3]
* orc2 (103478852): origin recognition complex subunit 2 [K02604]
* 103478963: cohesin subunit SA-2-like [K06671]
* fzr1b (103479019): cell division cycle 20-like protein 1, cofactor of APC complex [K03364]
* cdc16 (103479028): cell division cycle protein 16 homolog [K03353]
* cdc7 (103479116): cell division cycle 7-related protein kinase isoform X1 [K02214; EC 2.7.11.1]
* gadd45aa (103479130): growth arrest and DNA damage-inducible protein GADD45 alpha isoform X1 [K04402]
* 103479248: dual specificity protein phosphatase CDC14A-like [K06639; EC 3.1.3.16, 3.1.3.48]
* fzr1a (103479443): cell division cycle 20-like protein 1, cofactor of APC complex [K03364]
* cdc20 (103479604): cell division cycle protein 20 homolog [K03363]
* mcm4 (103479683): DNA replication licensing factor MCM4 [K02212; EC 5.6.2.3]
* e2f5 (103479806): transcription factor E2F5 isoform X1 [K04682]
* tfdp1a (103480064): transcription factor Dp-1 [K04683]
* mad2l1 (103480085): mitotic spindle assembly checkpoint protein MAD2A [K02537]
* ccnb3 (103480404): G2/mitotic-specific cyclin-B3 [K21771]
* hdac8 (103480413): histone deacetylase 8 [K11405; EC 3.5.1.98]
* tp53 (103480460): cellular tumor antigen p53 [K04451]
* ppp2r5b (103480751): serine/threonine-protein phosphatase 2A 56 kDa regulatory subunit beta isoform [K11584]
* anapc10 (103480831): anaphase-promoting complex subunit 10 isoform X1 [K03357]
* wee2 (103481185): wee1-like protein kinase 2 isoform X1 [K06632; EC 2.7.11.1]
* dbf4b (103481268): uncharacterized protein dbf4b isoform X1 [K06629]
* anapc16 (103481455): anaphase-promoting complex subunit 16 [K25229]
* bub3 (103481579): mitotic checkpoint protein BUB3 isoform X2 [K02180]
* 103481872: wings apart-like protein homolog [K25163]
* ep300a (103482005): histone acetyltransferase p300-like isoform X1 [K04498; EC 2.3.1.48]
* prkdc (103482327): DNA-dependent protein kinase catalytic subunit [K06642; EC 2.7.11.1]

## Related pathways
* DNA replication; MAPK signaling pathway; Ubiquitin mediated proteolysis; Apoptosis
